Clusters of the STRING functional association network
Organism: Nitrososphaera viennensis EN76

Nucleotidyl transferase domain, and Phosphoglucosamine mutase activity: AIC14687.1, AIC14885.1, AIC14886.1, AIC15777.1, glmM
Arginine and proline metabolism, and Sodium/solute symporter: argD2, AIC15729.1, AIC15733.1, rocA, AIC16459.1
Mixed, incl. Organophosphate biosynthetic process, and Nucleotide cyclase: AIC14201.1, nadK, coaD, nadA, nadC, rpoE, rpoE-2, AIC14569.1, AIC14570.1, bioF, bioB, bioA, bioD, pyrG, nadK-2, thiC, thiD, AIC15009.1, thi4, AIC15369.1, AIC15370.1, AIC15371.1, AIC15419.1, AIC15420.1, AIC15421.1, panB, coaBC, AIC15555.1, queC1, queE, folE, thiL, AIC15969.1, AIC16225.1, AIC16270.1, nadE, AIC16285.1, AIC16301.1, AIC16316.1, ribB, gch, AIC16451.1, ribD, AIC16453.1, AIC16498.1, AIC16578.1, mptE, AIC16601.1, AIC16902.1, queC2, AIC16908.1, AIC16909.1, AIC16940.1, AIC17076.1, AIC17126.1, AIC17206.1, ribE, ribH
Water-soluble vitamin metabolic process, and Nicotinate and nicotinamide metabolism: nadK, coaD, nadA, nadC, rpoE, rpoE-2, AIC14569.1, AIC14570.1, bioF, bioB, bioA, bioD, nadK-2, thiC, thiD, thi4, AIC15419.1, AIC15420.1, AIC15421.1, panB, coaBC, AIC15555.1, thiL, nadE, AIC16316.1, ribB, gch, AIC16451.1, ribD, AIC16453.1, AIC16498.1, ribE, ribH
Nicotinate and nicotinamide metabolism, and Coenzyme A biosynthetic process: nadK, coaD, nadA, nadC, rpoE, rpoE-2, AIC14569.1, AIC14570.1, nadK-2, AIC15419.1, AIC15420.1, AIC15421.1, panB, coaBC, AIC15555.1, nadE, AIC16498.1
Nicotinate and nicotinamide metabolism, and Coenzyme A biosynthetic process: nadK, coaD, nadA, nadC, rpoE, rpoE-2, AIC14569.1, AIC14570.1, nadK-2, AIC15555.1, nadE, AIC16498.1
Nicotinate and nicotinamide metabolism: nadK, nadK-2, AIC15555.1, nadE, AIC16498.1
Coenzyme A biosynthetic process, and AAA domain: coaD, rpoE, rpoE-2, AIC14569.1, AIC14570.1
Coenzyme A biosynthetic process: AIC15419.1, AIC15420.1, AIC15421.1, panB, coaBC
Water-soluble vitamin biosynthetic process, and ThiS family: bioF, bioB, bioA, bioD, thiC, thiD, thi4, thiL, AIC16316.1, ribB, gch, AIC16451.1, ribD, AIC16453.1, ribE, ribH
Thiamine metabolism: thiC, thiD, thi4, thiL, AIC16316.1
Riboflavin metabolism: ribB, gch, AIC16451.1, ribD, ribE, ribH
Folate biosynthesis, and Adenylyl cyclase class-3/4/guanylyl cyclase: AIC14201.1, pyrG, AIC15009.1, AIC15369.1, AIC15370.1, AIC15371.1, queC1, queE, folE, AIC15969.1, AIC16225.1, AIC16270.1, AIC16285.1, AIC16301.1, AIC16578.1, mptE, AIC16601.1, AIC16902.1, queC2, AIC16908.1, AIC16909.1, AIC16940.1, AIC17076.1, AIC17126.1, AIC17206.1
Adenylyl cyclase class-3/4/guanylyl cyclase, and Ribonucleoside triphosphate biosynthetic process: AIC14201.1, pyrG, AIC15009.1, AIC15969.1, AIC16225.1, AIC16270.1, AIC16285.1, AIC16301.1, AIC16902.1, AIC16940.1, AIC17076.1, AIC17126.1, AIC17206.1
CTP metabolic process, and AMP metabolic process: pyrG, AIC15009.1, AIC15969.1, AIC16285.1, AIC17076.1, AIC17206.1
Queuosine metabolic process, and Queuosine biosynthesis protein QueC: queC1, queE, queC2, AIC16908.1, AIC16909.1
Mixed, incl. glutaminyl-tRNA synthase (glutamine-hydrolyzing) activity, and tRNA synthetases class II (D, K and N): aspS1, AIC15557.1, gatD, gatE, AIC15560.1, gatB, gatA, gatC, aspS2, AIC15654.1, AIC15655.1, AIC15656.1, AIC15658.1, AIC15840.1, asnS, AIC16873.1, AIC16874.1, NVIE_1444
glutaminyl-tRNA synthase (glutamine-hydrolyzing) activity, and aspartyl-tRNA aminoacylation: aspS1, AIC15557.1, gatD, gatE, AIC15560.1, gatB, gatA, gatC, aspS2, AIC15654.1, AIC15840.1
glutamyl-tRNA(Gln) amidotransferase complex, and aspartyl-tRNA aminoacylation: gatB, gatA, gatC, aspS2, AIC15840.1
Mixed, incl. GTP1/OBG, conserved site, and Helix-turn-helix, type 11: birA, AIC14819.1, AIC14820.1, AIC14821.1, AIC14823.1, NVIE_RS16035
Mixed, incl. Oxidoreductase activity, acting on NAD(P)H, and Oxidative phosphorylation: coxA2, petB, petC, AIC14527.1, ctaB-1, AIC14912.1, AIC14913.1, AIC14914.1, AIC14915.1, hyfF, AIC14917.1, AIC14918.1, hyfB, AIC14920.1, AIC15040.1, AIC15041.1, nuoN, nuoL, nuoM, nuoK, nuoJ, nuoI, nuoH, nuoD, nuoB, nuoA, AIC15400.1, AIC15401.1, AIC15403.1, AIC15404.1, AIC15405.1, AIC15406.1, AIC16256.1, AIC16257.1, AIC16258.1, ctaA2, AIC16313.1, ctaB-2, AIC16912.1, coxB, coxA1, ctaA, NVIE_RS04010, nuoC, NVIE_1190
Oxidoreductase activity, acting on NAD(P)H, and Oxidative phosphorylation: coxA2, petB, petC, ctaB-1, AIC14912.1, AIC14913.1, AIC14914.1, AIC14915.1, hyfF, AIC14917.1, AIC14918.1, hyfB, AIC14920.1, nuoN, nuoL, nuoM, nuoK, nuoJ, nuoI, nuoH, nuoD, nuoB, nuoA, AIC16256.1, AIC16257.1, AIC16258.1, ctaA2, ctaB-2, coxB, coxA1, ctaA, nuoC
Oxidoreductase activity, acting on NAD(P)H, and Cytochrome-c oxidase activity: coxA2, petB, petC, ctaB-1, nuoN, nuoL, nuoM, nuoK, nuoJ, nuoI, nuoH, nuoD, nuoB, nuoA, AIC16256.1, ctaA2, ctaB-2, coxB, coxA1, ctaA, nuoC
NADH dehydrogenase activity, and Quinone binding: nuoN, nuoL, nuoM, nuoK, nuoJ, nuoI, nuoH, nuoD, nuoB, nuoA, nuoC
Quinone binding, and Proton-conducting membrane transporter: nuoN, nuoL, nuoJ, nuoH, nuoD, nuoB
Heme biosynthesis, and Heme a metabolic process: coxA2, ctaB-1, ctaA2, ctaB-2, coxA1, ctaA
Mixed, incl. NADH dehydrogenase, and Glucose catabolic process: AIC14914.1, AIC14915.1, AIC14917.1, AIC14918.1, hyfB
Mixed, incl. Glycerophospholipid metabolism, and PmbA/TldA metallopeptidase domain 1: AIC14527.1, AIC15040.1, AIC15041.1, AIC15400.1, AIC15401.1, AIC15403.1, AIC15404.1, AIC15405.1, AIC15406.1, AIC16313.1, AIC16912.1, NVIE_RS04010, NVIE_1190
Glycerophospholipid metabolism, and Von Willebrand factor, type A: AIC14527.1, AIC15040.1, AIC15041.1, AIC15403.1, AIC16313.1, AIC16912.1, NVIE_RS04010
Mixed, incl. PmbA/TldA metallopeptidase domain 1, and Glucose/Sorbosone dehydrogenase: AIC15400.1, AIC15401.1, AIC15404.1, AIC15405.1, AIC15406.1, NVIE_1190
Mixed, incl. Proton transmembrane transport, and Beta-lactamase superfamily domain: atpF, AIC15381.1, AIC16010.1, AIC16011.1, AIC16012.1, AIC16014.1, AIC16015.1, AIC16082.1, AIC16543.1, AIC16544.1, AIC16545.1, AIC16546.1, AIC16547.1, AIC16548.1, atpE, atpA, atpB, atpD, AIC16553.1, atpK, atpI, AIC16556.1, atpC, ppa
Proton-transporting two-sector ATPase complex, and Oxidative phosphorylation: atpF, AIC16082.1, AIC16543.1, AIC16545.1, AIC16546.1, AIC16547.1, AIC16548.1, atpE, atpA, atpB, atpD, AIC16553.1, atpK, atpI, atpC, ppa
Proton-transporting two-sector ATPase complex: atpF, atpE, atpA, atpB, atpD, atpK, atpI, atpC
Mixed, incl. Ribonucleoprotein complex binding, and Domain in cystathionine beta-synthase and other proteins.: AIC16543.1, AIC16545.1, AIC16546.1, AIC16547.1, AIC16548.1, AIC16553.1
Mixed, incl. Carbon-oxygen lyase activity, acting on phosphates, and Protein maturation: AIC16010.1, AIC16011.1, AIC16012.1, AIC16014.1, AIC16015.1
4-hydroxyproline catabolic process, and TFIIB zinc-binding: AIC15512.1, AIC15513.1, AIC15514.1, AIC15516.1, NVIE_1304
Mixed, incl. Apea-like HEPN, and Virion: nfi, tgtA, AIC16515.1, AIC16517.1, AIC16518.1, NVIE_RS15545
Mixed, incl. Terpenoid backbone biosynthesis, and Ubiquinone and other terpenoid-quinone biosynthesis: hcs, AIC14620.1, AIC14685.1, AIC14686.1, mer, AIC14689.1, AIC14690.1, AIC14691.1, menA, AIC15002.1, ubiE1, AIC15004.1, AIC15005.1, AIC15019.1, AIC15020.1, fni, AIC15024.1, AIC15025.1, gds2, mvk, AIC15753.1, AIC16289.1, AIC16296.1, mvaA, gds, ubiE2
Mixed, incl. Terpenoid backbone biosynthesis, and Organic hydroxy compound catabolic process: hcs, AIC14620.1, AIC14685.1, AIC14686.1, mer, AIC14689.1, AIC14690.1, AIC14691.1, AIC15019.1, AIC15020.1, fni, AIC15024.1, AIC15025.1, mvk, AIC16289.1, AIC16296.1, mvaA, gds
Terpenoid backbone biosynthesis, and Organic hydroxy compound catabolic process: hcs, AIC15019.1, AIC15020.1, fni, AIC15024.1, AIC15025.1, mvk, AIC16289.1, AIC16296.1, mvaA, gds
